MapMan bin: Cell cycle organisation > germline development > embryogenesis > regulatory factor (GCD1)
Species: Populus trichocarpa
Database: MapMan bin assignment (PLAZA 5.0)
Identifier: 13.7.4.3
Parent bin: Cell cycle organisation > germline development > embryogenesis

Genes assigned to this bin (1):
- LOC7491725 (protein GAMETE CELL DEFECTIVE 1, mitochondrial)
